4 hydroxyphenylacetate catabolism in Vibrio metschnikovii CIP 69 14
Subsystem of EMBL GEMs Vibrio metschnikovii CIP 69 14, a genome-scale metabolic model of Vibrio metschnikovii CIP 69 14. It holds 8 reactions and 4 genes.
The model file names no subsystems; reactions are grouped by the subsystem or pathway that their identifiers have in BiGG, VMH, KEGG or MetaCyc, so a group may be only a fragment of its pathway.

reaction | equation | compartment | EC | gene rule | PMID
4HOXPACMOF: 4 hydroxyphenylacetate 3 monooxygenase FADH2 | Flavin adenine dinucleotide reduced + O2 + 4-Hydroxyphenylacetate -> Flavin adenine dinucleotide oxidized + H2O + 3-4-Dihydroxyphenylacetate | cytosol | 1.14.14.9 | thiD [WP_004395501_1] | -
DHPDO: 3 4 dihydroxyphenylacetate 2 3 dioxygenase | O2 + 3-4-Dihydroxyphenylacetate -> H+ + 2-Hydroxy-5-carboxymethylmuconate-Semialdehyde | cytosol | 1.13.11.15 | - | -
CMCMSAD: 4 carboxy 2 hydroxymuconate 6 semialdehyde dehydrogenase | H2O + Nicotinamide adenine dinucleotide + 2-Hydroxy-5-carboxymethylmuconate-Semialdehyde -> 2 H+ + Nicotinamide adenine dinucleotide - reduced + 5-Carboxymethyl-2-hydroxymuconate | cytosol | 1.2.1.60 | DYH36_RS16785 [WP_004396899_1] | -
CMHMI: 5 carboxymethyl 2 hydroxymuconate delta isomerase | 5-Carboxymethyl-2-hydroxymuconate -> 5-Carboxy-2-oxohept-3-enedioate | cytosol | 5.3.3.10 | DYH36_RS11695 [WP_004394451_1] | -
OPTCCL: 5 carboxy 2 oxohept 3 enedioate decarboxylation | H+ + 5-Carboxy-2-oxohept-3-enedioate -> CO2 + 2-Hydroxyhepta-2-4-dienedioate | cytosol | - | DYH36_RS16310 [WP_004396991_1] | -
2HH24DDH: 2hh24dd hydratase | H2O + 2-Hydroxyhepta-2-4-dienedioate -> 4-Hydroxy-2-ketopimelate | cytosol | - | - | -
4H2KPILY: 4h2kpi Lyase | 4-Hydroxy-2-ketopimelate -> Pyruvate + Succinic semialdehyde | cytosol | 4.1.2.52 | - | -
HPA3MO: 4 hydroxyphenylacetate 3 monooxygenase nadh | H+ + Nicotinamide adenine dinucleotide - reduced + O2 + 4-Hydroxyphenylacetate -> H2O + Nicotinamide adenine dinucleotide + 3-4-Dihydroxyphenylacetate | cytosol | 1.14.14.9 | thiD [WP_004395501_1] | -

Genes: thiD, DYH36_RS16785, DYH36_RS11695, DYH36_RS16310